A KEGG organism pathway
Organism: Streptomyces qaidamensis (Prokaryotes > Bacteria > Actinomycetota > Streptomyces)
Projected from a reference pathway through KEGG orthologs, so not all of it need apply to this organism.

Genes:
A4E84_24165: DNA-directed RNA polymerase subunit beta [K03043; EC 2.7.7.6]
A4E84_24170: DNA-directed RNA polymerase subunit beta' [K03046; EC 2.7.7.6]
A4E84_24395: DNA-directed RNA polymerase subunit alpha [K03040; EC 2.7.7.6]
A4E84_07240: DNA-directed RNA polymerase subunit omega [K03060; EC 2.7.7.6]

Name of this pathway: RNA polymerase - Streptomyces qaidamensis
KEGG pathway stsi03020
Class: Genetic Information Processing > Transcription
